# Folate biosynthesis - Marinarcus sediminis PCE-1
KEGG pathway mseq00790
Organism: Marinarcus sediminis PCE-1
Projected from a reference pathway through KEGG orthologs, so not all of it need apply to this organism.
Only part of this genome's gene assignments is listed here.
Class: Metabolism > Metabolism of cofactors and vitamins

Reactions
- 6-(Hydroxymethyl)-7,8-dihydropterin => 6-Hydroxymethyl-7,8-dihydropterin diphosphate. ATP + 6-(Hydroxymethyl)-7,8-dihydropterin <=> AMP + 6-Hydroxymethyl-7,8-dihydropterin diphosphate (R03503, EC 2.7.6.3). Catalysed by 2-amino-4-hydroxy-6-hydroxymethyldihydropteridine diphosphokinase: folK (ACNI3C_01185).
- GTP => 2,5-Diamino-6-(5-phospho-D-ribosylamino)pyrimidin-4(3H)-one. GTP + 4 H2O <=> Formate + 2,5-Diamino-6-(5-phospho-D-ribosylamino)pyrimidin-4(3H)-one + 2 Orthophosphate (R00425, EC 3.5.4.25). Catalysed by 3,4-dihydroxy 2-butanone 4-phosphate synthase / GTP cyclohydrolase II: ACNI3C_09935.
- 7-Carboxy-7-carbaguanine => 7-Cyano-7-carbaguanine. 2 ATP + Ammonia + 7-Carboxy-7-carbaguanine <=> 2 AMP + 2 Diphosphate + 7-Cyano-7-carbaguanine (R09978, EC 6.3.4.20). Catalysed by 7-cyano-7-deazaguanine synthase: queC (ACNI3C_02340).
- Chorismate => 4-Amino-4-deoxychorismate. Chorismate + L-Glutamine <=> 4-Amino-4-deoxychorismate + L-Glutamate (R01716, EC 2.6.1.85). Catalysed by para-aminobenzoate synthetase component I: ACNI3C_06135.

Modules complete in this genome
- PreQ1 biosynthesis, GTP => 7-Aminomethyl-7-deazaguanine (M00988)
